aromatic biogenic amine degradation (bacteria) in Roseitalea porphyridii
Subsystem of Roseitalea-porphyridii (paromita98/RECONSTRUCTION-OF-GENOME-SCALE-METABOLIC-MODEL), a genome-scale metabolic model of Roseitalea porphyridii. It holds 25 reactions and 18 genes.

reaction | equation | compartment | EC | gene rule | PMID
2,5-dioxopentanoate:NADP+ 5-oxidoreductase | H2O + NADP + 2,5-Dioxopentanoate <-> 2 H+ + 2-Oxoglutarate + NADPH | cytosol | 1.2.1.3, 1.1.1.70 | NZ_CP036532_1_1265319_1264015 or NZ_CP036532_1_2038252_2039673 or NZ_CP036532_1_2249264_2247795 or NZ_CP036532_1_2904994_2906442 or NZ_CP036532_1_3110084_3108684 or NZ_CP036532_1_3247791_3246301 or NZ_CP036532_1_3283739_3282312 or NZ_CP036532_1_577726_579150 or NZ_CP036532_1_674118_675515 or NZ_CP036532_1_830655_829297 | -
Acetaldehyde:NAD+ oxidoreductase | H2O + NAD + Acetaldehyde -> 2 H+ + NADH + Acetate | cytosol | 1.2.1.3, 1.1.1.70 | NZ_CP036532_1_1265328_1263973 or NZ_CP036532_1_2038273_2039709 or NZ_CP036532_1_2249264_2247795 or NZ_CP036532_1_2904994_2906442 or NZ_CP036532_1_3110084_3108684 or NZ_CP036532_1_3247791_3246301 or NZ_CP036532_1_3283718_3282306 or NZ_CP036532_1_577735_579153 or NZ_CP036532_1_674118_675515 | -
3-aminopropanal:NAD+ oxidoreductase | 2 H+ + NADH + beta-Alanine <-> H2O + NAD + 3-Aminopropanal | cytosol | 1.2.1.3, 1.1.1.70 | NZ_CP036532_1_1265328_1263973 or NZ_CP036532_1_2038273_2039709 or NZ_CP036532_1_2249264_2247795 or NZ_CP036532_1_2904994_2906442 or NZ_CP036532_1_3110084_3108684 or NZ_CP036532_1_3247791_3246301 or NZ_CP036532_1_3283718_3282306 or NZ_CP036532_1_577735_579153 or NZ_CP036532_1_674118_675515 | -
D-Glyceraldehyde:NAD+ oxidoreductase | H2O + NAD + D-Glyceraldehyde -> 2 H+ + NADH + Glycerate | cytosol | 1.2.1.3, 1.1.1.70 | NZ_CP036532_1_1265319_1264015 or NZ_CP036532_1_2038252_2039673 or NZ_CP036532_1_2249264_2247795 or NZ_CP036532_1_2904994_2906442 or NZ_CP036532_1_3110084_3108684 or NZ_CP036532_1_3247791_3246301 or NZ_CP036532_1_3283739_3282312 or NZ_CP036532_1_577735_579153 or NZ_CP036532_1_674118_675515 | -
4-Aminobutyraldehyde:NAD+ oxidoreductase | H2O + NADP + 4-Aminobutanal -> 2 H+ + NADPH + GABA | cytosol | 1.2.1.3, 1.1.1.70 | NZ_CP036532_1_1265319_1264015 or NZ_CP036532_1_2038252_2039673 or NZ_CP036532_1_2249264_2247795 or NZ_CP036532_1_2904994_2906442 or NZ_CP036532_1_3110084_3108684 or NZ_CP036532_1_3247791_3246301 or NZ_CP036532_1_3283739_3282312 or NZ_CP036532_1_577735_579153 or NZ_CP036532_1_674118_675515 | -
Tryptamine:oxygen oxidoreductase(deaminating)(flavin-containing) | H2O + O2 + Tryptamine -> H2O2 + NH3 + Indoleacetaldehyde | cytosol | 1.4.3.22 | - | -
Indole-3-acetaldehyde:NAD+ oxidoreductase | H2O + NAD + Indoleacetaldehyde <-> 2 H+ + NADH + Indoleacetate | cytosol | 1.2.1.3, 1.1.1.70 | NZ_CP036532_1_1265319_1264015 or NZ_CP036532_1_2038252_2039673 or NZ_CP036532_1_2249264_2247795 or NZ_CP036532_1_2904994_2906442 or NZ_CP036532_1_3110084_3108684 or NZ_CP036532_1_3247791_3246301 or NZ_CP036532_1_3283739_3282312 or NZ_CP036532_1_577735_579153 or NZ_CP036532_1_674118_675515 | -
4-aminobutanal:NAD+ 1-oxidoreductase | H2O + NAD + 4-Aminobutanal -> 2 H+ + NADH + GABA | cytosol | 1.2.1.3, 1.1.1.70 | NZ_CP036532_1_1265319_1264015 or NZ_CP036532_1_2038252_2039673 or NZ_CP036532_1_2249264_2247795 or NZ_CP036532_1_2904994_2906442 or NZ_CP036532_1_3110084_3108684 or NZ_CP036532_1_3247791_3246301 or NZ_CP036532_1_3283739_3282312 or NZ_CP036532_1_577735_579153 or NZ_CP036532_1_674118_675515 | -
4-Hydroxyphenylacetaldehyde:NAD+ oxidoreductase | H2O + NAD + 4-Hydroxyphenylacetaldehyde <-> 2 H+ + NADH + 4-Hydroxyphenylacetate | cytosol | 1.2.1.53 | NZ_CP036532_1_1265328_1263973 or NZ_CP036532_1_2038273_2039709 or NZ_CP036532_1_2249264_2247795 or NZ_CP036532_1_577735_579153 or NZ_CP036532_1_674100_675512 or NZ_CP036532_1_830646_829294 | -
2-Propyn-1-al:NAD+ oxidoreductase | H2O + NAD + 2-Propyn-1-al <-> 2 H+ + NADH + Propynoate | cytosol | 1.2.1.3, 1.1.1.70 | NZ_CP036532_1_1265319_1264015 or NZ_CP036532_1_2038252_2039673 or NZ_CP036532_1_2249264_2247795 or NZ_CP036532_1_2904994_2906442 or NZ_CP036532_1_3110084_3108684 or NZ_CP036532_1_3247791_3246301 or NZ_CP036532_1_3283739_3282312 or NZ_CP036532_1_577735_579153 or NZ_CP036532_1_674118_675515 | -
D-Glucuronolactone:NAD+ oxidoreductase | 2 H2O + NAD + Glucurone -> 3 H+ + NADH + D-Glucarate | cytosol | 1.2.1.3, 1.1.1.70 | NZ_CP036532_1_1265319_1264015 or NZ_CP036532_1_2038252_2039673 or NZ_CP036532_1_2249264_2247795 or NZ_CP036532_1_2904994_2906442 or NZ_CP036532_1_3110084_3108684 or NZ_CP036532_1_3247791_3246301 or NZ_CP036532_1_3283739_3282312 or NZ_CP036532_1_577735_579153 or NZ_CP036532_1_674118_675515 | -
4-Trimethylammoniobutanal:NAD+ 1-oxidoreductase | H2O + NAD + 4-Trimethylammoniobutanal <-> 2 H+ + NADH + gamma-butyrobetaine | cytosol | 1.2.1.47 | NZ_CP036532_1_1265301_1263973 or NZ_CP036532_1_2038252_2039673 or NZ_CP036532_1_2249264_2247795 or NZ_CP036532_1_2904994_2906442 or NZ_CP036532_1_3110084_3108684 or NZ_CP036532_1_3247791_3246301 or NZ_CP036532_1_3283718_3282306 or NZ_CP036532_1_577735_579153 or NZ_CP036532_1_674118_675515 or NZ_CP036532_1_830646_829276 | -
3,4-Dihydroxyphenylacetaldehyde:NAD+ oxidoreductase | H2O + NAD + Protocatechuatealdehyde <-> 2 H+ + NADH + Homoprotocatechuate | cytosol | 1.2.1.3, 1.1.1.70 | NZ_CP036532_1_1265328_1263973 or NZ_CP036532_1_2038273_2039709 or NZ_CP036532_1_2249264_2247795 or NZ_CP036532_1_2904994_2906442 or NZ_CP036532_1_3110084_3108684 or NZ_CP036532_1_3247791_3246301 or NZ_CP036532_1_3283739_3282312 or NZ_CP036532_1_577726_579150 or NZ_CP036532_1_674118_675515 | -
(S)-Methylmalonate semialdehyde:NAD+ oxidoreductase | H2O + NAD + 3-Oxo-2-methylpropanoate <-> 2 H+ + NADH + Methylmalonate | cytosol | 1.2.1.3, 1.1.1.70 | NZ_CP036532_1_1265319_1264015 or NZ_CP036532_1_2038252_2039673 or NZ_CP036532_1_2249264_2247795 or NZ_CP036532_1_2904994_2906442 or NZ_CP036532_1_3110084_3108684 or NZ_CP036532_1_3247791_3246301 or NZ_CP036532_1_3283739_3282312 or NZ_CP036532_1_577735_579153 or NZ_CP036532_1_674118_675515 | -
Imidazole acetaldehyde:NAD+ oxidoreductase | H2O + NAD + Imidazole acetaldehyde <-> 2 H+ + NADH + 4-Imidazoleacetate | cytosol | 1.2.1.3, 1.1.1.70 | NZ_CP036532_1_1265319_1264015 or NZ_CP036532_1_2038252_2039673 or NZ_CP036532_1_2249264_2247795 or NZ_CP036532_1_2904994_2906442 or NZ_CP036532_1_3110084_3108684 or NZ_CP036532_1_3247791_3246301 or NZ_CP036532_1_3283739_3282312 or NZ_CP036532_1_577735_579153 or NZ_CP036532_1_674118_675515 | -
3alpha,7alpha-Dihydroxy-5beta-cholestan-26-al:NAD+ oxidoreductase | H2O + NAD + 3alpha,7alpha-Dihydroxy-5beta-cholestan-26-al <-> 2 H+ + NADH + 3alpha,7alpha-Dihydroxy-5beta-cholestanate | cytosol | 1.2.1.3, 1.1.1.70 | NZ_CP036532_1_1265319_1264015 or NZ_CP036532_1_2038252_2039673 or NZ_CP036532_1_2249264_2247795 or NZ_CP036532_1_2904994_2906442 or NZ_CP036532_1_3110084_3108684 or NZ_CP036532_1_3247791_3246301 or NZ_CP036532_1_3283739_3282312 or NZ_CP036532_1_577735_579153 or NZ_CP036532_1_674118_675515 | -
3,4-Dihydroxymandelaldehyde:NAD+ oxidoreductase | H2O + NAD + 3,4-Dihydroxymandelaldehyde <-> 2 H+ + NADH + Dihydroxymandelic acid | cytosol | 1.2.1.3, 1.1.1.70 | NZ_CP036532_1_1265328_1263973 or NZ_CP036532_1_2038273_2039709 or NZ_CP036532_1_2249264_2247795 or NZ_CP036532_1_2904994_2906442 or NZ_CP036532_1_3110084_3108684 or NZ_CP036532_1_3247791_3246301 or NZ_CP036532_1_3283718_3282306 or NZ_CP036532_1_577735_579153 or NZ_CP036532_1_674118_675515 | -
3-Methoxy-4-hydroxyphenylglycolaldehyde:NAD+ oxidoreductase | H2O + NAD + 3-Methoxy-4-hydroxyphenylglycolaldehyde <-> 2 H+ + NADH + Vanillylmandelic acid | cytosol | 1.2.1.3, 1.1.1.70 | NZ_CP036532_1_1265328_1263973 or NZ_CP036532_1_2038273_2039709 or NZ_CP036532_1_2249264_2247795 or NZ_CP036532_1_2904994_2906442 or NZ_CP036532_1_3110084_3108684 or NZ_CP036532_1_3247791_3246301 or NZ_CP036532_1_3283718_3282306 or NZ_CP036532_1_577735_579153 or NZ_CP036532_1_674118_675515 | -
5-Hydroxyindoleacetaldehyde:NAD+ oxidoreductase | H2O + NAD + 5-Hydroxyindoleacetaldehyde <-> 2 H+ + NADH + 5-Hydroxyindoleacetate | cytosol | 1.2.1.3, 1.1.1.70 | NZ_CP036532_1_1265319_1264015 or NZ_CP036532_1_2038252_2039673 or NZ_CP036532_1_2249264_2247795 or NZ_CP036532_1_2904994_2906442 or NZ_CP036532_1_3110084_3108684 or NZ_CP036532_1_3247791_3246301 or NZ_CP036532_1_3283739_3282312 or NZ_CP036532_1_577735_579153 or NZ_CP036532_1_674118_675515 | -
N4-Acetylaminobutanal:NAD+ oxidoreductase | H2O + NAD + N4-Acetylaminobutanal <-> 2 H+ + NADH + 4-Acetamidobutanoate | cytosol | 1.2.1.3, 1.1.1.70 | NZ_CP036532_1_1265319_1264015 or NZ_CP036532_1_2038252_2039673 or NZ_CP036532_1_2249264_2247795 or NZ_CP036532_1_2904994_2906442 or NZ_CP036532_1_3110084_3108684 or NZ_CP036532_1_3247791_3246301 or NZ_CP036532_1_3283739_3282312 or NZ_CP036532_1_577735_579153 or NZ_CP036532_1_674118_675515 | -
Chloroacetaldehyde:NAD+ oxidoreductase | H2O + NAD + 2-Chloroethanal <-> 2 H+ + NADH + Chloroacetic acid | cytosol | 1.2.1.3, 1.1.1.70 | NZ_CP036532_1_1265319_1264015 or NZ_CP036532_1_2038252_2039673 or NZ_CP036532_1_2249264_2247795 or NZ_CP036532_1_2904994_2906442 or NZ_CP036532_1_3110084_3108684 or NZ_CP036532_1_3247791_3246301 or NZ_CP036532_1_3283739_3282312 or NZ_CP036532_1_577735_579153 or NZ_CP036532_1_674118_675515 | -
Aldehyde:NAD+ oxidoreductase | H2O + NAD + Perillaldehyde <-> 2 H+ + NADH + Perillic acid | cytosol | 1.2.1.3, 1.1.1.70 | NZ_CP036532_1_1265319_1264015 or NZ_CP036532_1_2038252_2039673 or NZ_CP036532_1_2249264_2247795 or NZ_CP036532_1_2904994_2906442 or NZ_CP036532_1_3110084_3108684 or NZ_CP036532_1_3247791_3246301 or NZ_CP036532_1_3283739_3282312 or NZ_CP036532_1_577735_579153 or NZ_CP036532_1_674118_675515 | -
1-octanal dehydrogenase (NAD+) | H2O + NAD + octanal <-> 2 H+ + NADH + octanoate | cytosol | 1.2.1.3, 1.1.1.70 | NZ_CP036532_1_1265319_1264015 or NZ_CP036532_1_2038252_2039673 or NZ_CP036532_1_2249264_2247795 or NZ_CP036532_1_2904994_2906442 or NZ_CP036532_1_3110084_3108684 or NZ_CP036532_1_3247791_3246301 or NZ_CP036532_1_3283739_3282312 or NZ_CP036532_1_577735_579153 or NZ_CP036532_1_674118_675515 | -
fatty aldehyde dehydrogenase | H2O + NAD + 1-Octanal <-> 2 H+ + NADH + octanoate | cytosol | 1.2.1.3, 1.1.1.70 | NZ_CP036532_1_1265319_1264015 or NZ_CP036532_1_2038252_2039673 or NZ_CP036532_1_2249264_2247795 or NZ_CP036532_1_2904994_2906442 or NZ_CP036532_1_3110084_3108684 or NZ_CP036532_1_3247791_3246301 or NZ_CP036532_1_3283739_3282312 or NZ_CP036532_1_577735_579153 or NZ_CP036532_1_674118_675515 | -
3-Butyn-1-al:NAD+ oxidoreductase | H2O + NAD + 3-Butyn-1-al <-> 2 H+ + NADH + 3-Butynoate | cytosol | 1.2.1.3, 1.1.1.70 | NZ_CP036532_1_1265319_1264015 or NZ_CP036532_1_2038252_2039673 or NZ_CP036532_1_2249264_2247795 or NZ_CP036532_1_2904994_2906442 or NZ_CP036532_1_3110084_3108684 or NZ_CP036532_1_3247791_3246301 or NZ_CP036532_1_3283739_3282312 or NZ_CP036532_1_577735_579153 or NZ_CP036532_1_674118_675515 | -

Genes: NZ_CP036532_1_1265319_1264015, NZ_CP036532_1_2038252_2039673, NZ_CP036532_1_2249264_2247795, NZ_CP036532_1_2904994_2906442, NZ_CP036532_1_3110084_3108684, NZ_CP036532_1_3247791_3246301, NZ_CP036532_1_3283739_3282312, NZ_CP036532_1_577726_579150, NZ_CP036532_1_674118_675515, NZ_CP036532_1_830655_829297, NZ_CP036532_1_1265328_1263973, NZ_CP036532_1_2038273_2039709, NZ_CP036532_1_3283718_3282306, NZ_CP036532_1_577735_579153, NZ_CP036532_1_674100_675512, NZ_CP036532_1_830646_829294, NZ_CP036532_1_1265301_1263973, NZ_CP036532_1_830646_829276